Lipoprotein biosynthesis (signal peptide cleavage) in Dorea longicatena

Class: Protein modification. Proteins placed by automatic annotation (unreviewed entries).

Other members. Genes: lspA (DW265_00535, A0A414T3M5)
